MapMan bin: Phytohormone action > signalling peptides > NCRP (non-cysteine-rich-peptide) category > GLV/RGF/CLEL-peptide activity > RGF-peptide receptor (RGFR)
Species: Lonicera japonica
Database: MapMan bin assignment (PLAZA 5.0)
Identifier: 11.10.1.8.2
Parent bin: Phytohormone action > signalling peptides > NCRP (non-cysteine-rich-peptide) category > GLV/RGF/CLEL-peptide activity

Genes assigned to this bin (7):
- Lj1A82T76
- Lj1A895T71
- Lj5C127T7
- Lj7A366T77
- Lj7P386T31
- Lj8A181T56
- Lj9A445T77
